# Glycerolipid metabolism - Flavobacterium humidisoli
KEGG pathway fhu00561
Organism: Flavobacterium humidisoli (Prokaryotes > Bacteria > Bacteroidota > Flavobacterium)
Genes are placed on KEGG's reference pathway by orthology. The organism may not use every step.
Class: Metabolism > Lipid metabolism

Reactions:
* 1-Acyl-sn-glycerol 3-phosphate => Phosphatidate. Phosphatidate + CoA <=> 1-Acyl-sn-glycerol 3-phosphate + Acyl-CoA (R02241, EC 2.3.1.51). Catalysed by 1-acyl-sn-glycerol-3-phosphate acyltransferase: M0M44_05010, M0M44_05115.
* 1,2-Diacyl-sn-glycerol => Phosphatidate. ATP + 1,2-Diacyl-sn-glycerol <=> ADP + Phosphatidate (R02240, EC 2.7.1.107). Catalysed by diacylglycerol kinase (ATP): M0M44_12065.
* Digalactosyl-diacylglycerol => 1,2-Diacyl-3-beta-D-galactosyl-sn-glycerol. Digalactosyl-diacylglycerol + H2O <=> 1,2-Diacyl-3-beta-D-galactosyl-sn-glycerol + D-Galactose (R04470, EC 3.2.1.22). Catalysed by alpha-galactosidase: M0M44_18750, M0M44_18760, M0M44_18765, M0M44_23190.
* D-Glyceraldehyde <=> D-Glycerate. D-Glyceraldehyde + NAD+ + H2O <=> D-Glycerate + NADH + H+ (R01752, EC 1.2.1.3). Catalysed by aldehyde dehydrogenase (NAD+): M0M44_08405, M0M44_21900.
* Glycerol <=> D-Glyceraldehyde. Glycerol + NADP+ <=> D-Glyceraldehyde + NADPH + H+ (R01041, EC 1.1.1.2). Catalysed by alcohol dehydrogenase (NADP+): M0M44_15410.
